phloridzin biosynthesis in Hypericibacter adhaerens
Subsystem of Hypericibacter-adhaerens (paromita98/RECONSTRUCTION-OF-GENOME-SCALE-METABOLIC-MODEL), a genome-scale metabolic model of Hypericibacter adhaerens. It holds 5 reactions and 1 gene.

- 3 H+ + 3 Malonyl-CoA + 4-Coumaroyl-CoA => 3 CO2 + 4 CoA + Isosalipurpol in the cytosol. Malonyl-CoA:4-Coumaroyl-CoA malonyltransferase(cyclizing) (EC 2.3.1.74, 2.3.1.120), encoded by NZ_CP042582_1_2409595_2408567.
- 4 H+ + NADPH + 3 Malonyl-CoA + 4-Coumaroyl-CoA => H2O + 3 CO2 + NADP + 4 CoA + Isoliquiritigenin in the cytosol. malonyl-CoA:4-coumaroyl-CoA malonyltransferase (cyclizing, reducing) (EC 2.3.1.74, 2.3.1.120), encoded by NZ_CP042582_1_2409595_2408567.
- 3 H+ + 3 Malonyl-CoA + Cinnamoyl-CoA => 3 CO2 + 4 CoA + Pinocembrin chalcone in the cytosol. malonyl-CoA:cinnamoyl-CoA malonyltransferase (cyclizing) (EC 2.3.1.74, 2.3.1.120), encoded by NZ_CP042582_1_2409595_2408567.
- 3 H+ + 3 Malonyl-CoA + Caffeoyl-CoA => 3 CO2 + 4 CoA + Eriodictyol chalcone in the cytosol. malonyl-CoA:caffeoyl-CoA malonyltransferase (cyclizing) (EC 2.3.1.74, 2.3.1.120), encoded by NZ_CP042582_1_2409595_2408567.
- 3 H+ + 3 Malonyl-CoA + Feruloyl-CoA => 3 CO2 + 4 CoA + Homoeriodictyol chalcone in the cytosol. malonyl-CoA:feruloyl-CoA malonyltransferase (cyclizing) (EC 2.3.1.74, 2.3.1.120), encoded by NZ_CP042582_1_2409595_2408567.